One subsystem of AGORA2 Lactobacillus casei ERR2221304, a genome-scale metabolic model of Lactobacillus casei ERR2221304, version 2.01: 18 reactions and 2 genes.
Reactions are grouped by the subsystem they have in other AGORA2 strains.

1. Hydrolysis of L-alanyl-L-aspartate, EC 3.4.11.23
   L-alanyl-L-aspartate + H2O <-> L-alanine + L-aspartate  (cytoplasm)
   Genes: ERR2221304.contigs.RAST.CDS.1131 or ERR2221304.contigs.RAST.CDS.2673

2. Hydrolysis of L-alanyl-L-glutamine, EC 3.4.11.23
   L-alanyl-L-glutamine + H2O <-> L-alanine + L-glutamine  (cytoplasm)
   Genes: ERR2221304.contigs.RAST.CDS.1131 or ERR2221304.contigs.RAST.CDS.2673

3. Hydrolysis of L-alanyl-L-glutamate, EC 3.4.11.23
   L-alanyl-L-glutamate + H2O <-> L-alanine + L-glutamate  (cytoplasm)
   Genes: ERR2221304.contigs.RAST.CDS.1131 or ERR2221304.contigs.RAST.CDS.2673

4. Hydrolysis of L-alanylglycine, EC 3.4.11.23
   L-alanylglycine + H2O <-> L-alanine + Glycine  (cytoplasm)
   Genes: ERR2221304.contigs.RAST.CDS.1131 or ERR2221304.contigs.RAST.CDS.2673

5. Hydrolysis of L-alanyl-L-histidine, EC 3.4.11.23
   L-alanyl-L-histidine + H2O <-> L-alanine + L-histidine  (cytoplasm)
   Genes: ERR2221304.contigs.RAST.CDS.1131 or ERR2221304.contigs.RAST.CDS.2673

6. Hydrolysis of L-alanyl-L-leucine, EC 3.4.11.23
   L-alanyl-L-leucine + H2O <-> L-alanine + L-leucine  (cytoplasm)
   Genes: ERR2221304.contigs.RAST.CDS.1131 or ERR2221304.contigs.RAST.CDS.2673

7. Hydrolysis of L-alanyl-L-threonine, EC 3.4.11.23
   L-alanyl-L-threonine + H2O <-> L-alanine + L-threonine  (cytoplasm)
   Genes: ERR2221304.contigs.RAST.CDS.1131 or ERR2221304.contigs.RAST.CDS.2673

8. Hydrolysis of L-methionyl-L-alanine, EC 3.4.11.23
   H2O + L-methionyl-L-alanine <-> L-alanine + L-methionine  (cytoplasm)
   Genes: ERR2221304.contigs.RAST.CDS.1131 or ERR2221304.contigs.RAST.CDS.2673

9. Hydrolysis of Glycyl-L-methionine, EC 3.4.11.23
   Glycyl-L-methionine + H2O <-> Glycine + L-methionine  (cytoplasm)
   Genes: ERR2221304.contigs.RAST.CDS.1131 or ERR2221304.contigs.RAST.CDS.2673

10. Hydrolysis of Glycyl-L-asparagine, EC 3.4.11.23
   Glycyl-L-asparagine + H2O <-> L-asparagine + Glycine  (cytoplasm)
   Genes: ERR2221304.contigs.RAST.CDS.1131 or ERR2221304.contigs.RAST.CDS.2673

11. Hydrolysis of Glycyl-L-aspartate, EC 3.4.11.23
   Glycyl-L-aspartate + H2O <-> L-aspartate + Glycine  (cytoplasm)
   Genes: ERR2221304.contigs.RAST.CDS.1131 or ERR2221304.contigs.RAST.CDS.2673

12. Hydrolysis of Glycyl-L-glutamine, EC 3.4.11.23
   Glycyl-L-glutamine + H2O <-> L-glutamine + Glycine  (cytoplasm)
   Genes: ERR2221304.contigs.RAST.CDS.1131 or ERR2221304.contigs.RAST.CDS.2673

13. Hydrolysis of Glycyl-L-glutamate, EC 3.4.11.23
   Glycyl-L-glutamate + H2O <-> L-glutamate + Glycine  (cytoplasm)
   Genes: ERR2221304.contigs.RAST.CDS.1131 or ERR2221304.contigs.RAST.CDS.2673

14. Hydrolysis of Glycylleucine, EC 3.4.11.2
   Glycylleucine + H2O <-> Glycine + L-leucine  (cytoplasm)
   Genes: ERR2221304.contigs.RAST.CDS.1131 or ERR2221304.contigs.RAST.CDS.2673

15. Hydrolysis of Glycylphenylalanine, EC 3.4.11.2
   Glycylphenylalanine + H2O <-> Glycine + L-phenylalanine  (cytoplasm)
   Genes: ERR2221304.contigs.RAST.CDS.1131 or ERR2221304.contigs.RAST.CDS.2673

16. Hydrolysis of Prolylglycine, EC 3.4.13.18
   Glycylproline + H2O <-> Glycine + L-proline  (cytoplasm)
   Genes: ERR2221304.contigs.RAST.CDS.1131 or ERR2221304.contigs.RAST.CDS.2673

17. Hydrolysis of Glycyl-L-tyrosine, EC 3.4.11.23
   Glycyl-L-tyrosine + H2O <-> Glycine + L-tyrosine  (cytoplasm)
   Genes: ERR2221304.contigs.RAST.CDS.1131 or ERR2221304.contigs.RAST.CDS.2673

18. Gly-Cys aminopeptidase
   Gly-Cys + H2O -> L-cysteine + Glycine  (cytoplasm)
   Genes: ERR2221304.contigs.RAST.CDS.1131 or ERR2221304.contigs.RAST.CDS.2673

Subsystem: Peptide metabolism